Pathway: Pyrimidine metabolism - Janibacter melonis
KEGG pathway jme00240
Organism: Janibacter melonis (Prokaryotes > Bacteria > Actinomycetota > Janibacter)
The steps and any description are KEGG's general ones. This genome's genes are matched to them by orthology.
Class: Metabolism > Nucleotide metabolism

[Pyrimidine ribonucleotide biosynthesis, UMP => UDP/UTP,CDP/CTP (module M00052, complete in this genome)]
Step 1: UMP <=> UDP. ATP + UMP <=> ADP + UDP (R00158, EC 2.7.4.22). Catalysed by uridylate kinase: EEW87_009795.
Step 2: UDP <=> UTP. ATP + UDP <=> ADP + UTP (R00156, EC 2.7.4.6). Catalysed by nucleoside-diphosphate kinase: EEW87_005215.
Step 3: UTP => CTP. ATP + UTP + Ammonia <=> ADP + Orthophosphate + CTP (R00571, EC 6.3.4.2). Catalysed by CTP synthase: EEW87_006330. Alternatively: ATP + UTP + L-Glutamine + H2O <=> ADP + Orthophosphate + CTP + L-Glutamate (R00573, EC 6.3.4.2). Catalysed by CTP synthase: EEW87_006330.
Step 4: CTP <=> CDP. ATP + CDP <=> ADP + CTP (R00570, EC 2.7.4.6). Catalysed by nucleoside-diphosphate kinase: EEW87_005215.

[De novo pyrimidine biosynthesis, glutamine (+ PRPP) => UMP (module M00051, partly present)]
Step 1: L-Glutamine => Carbamoyl phosphate. 2 ATP + L-Glutamine + HCO3- + H2O <=> 2 ADP + Orthophosphate + L-Glutamate + Carbamoyl phosphate (R00575, EC 6.3.5.5). Catalysed by carbamoyl-phosphate synthase large subunit: carB (EEW87_006540); carbamoyl-phosphate synthase small subunit: carA (EEW87_006535).
Step 2: Carbamoyl phosphate => N-Carbamoyl-L-aspartate. Carbamoyl phosphate + L-Aspartate <=> Orthophosphate + N-Carbamoyl-L-aspartate (R01397, EC 2.1.3.2). Catalysed by aspartate carbamoyltransferase catalytic subunit: EEW87_006525.
Step 3: N-Carbamoyl-L-aspartate <=> (S)-Dihydroorotate. (S)-Dihydroorotate + H2O <=> N-Carbamoyl-L-aspartate (R01993, EC 3.5.2.3). Catalysed by dihydroorotase: EEW87_006530.
Step 4: (S)-Dihydroorotate <=> Orotate. (S)-Dihydroorotate + NAD+ <=> Orotate + H+ + NADH (R01869, EC 1.3.1.14). Catalysed by dihydroorotate dehydrogenase electron transfer subunit: EEW87_006545; dihydroorotate dehydrogenase (NAD+) catalytic subunit: EEW87_006550.
Step 5: Orotate + 5-Phospho-alpha-D-ribose 1-diphosphate <=> Orotidine 5'-phosphate. Orotidine 5'-phosphate + Diphosphate <=> Orotate + 5-Phospho-alpha-D-ribose 1-diphosphate (R01870, EC 2.4.2.10). Catalysed by orotate phosphoribosyltransferase: EEW87_001020.
Step 6: Orotidine 5'-phosphate => UMP. Orotidine 5'-phosphate <=> UMP + CO2 (R00965, EC 4.1.1.23). Catalysed by orotidine-5'-phosphate decarboxylase: pyrF (EEW87_006555).

[Pyrimidine deoxyribonucleotide biosynthesis, UDP => dTTP (module M00938, partly present)]
Step 1: UDP => dUDP. dUDP + Thioredoxin disulfide + H2O <=> Thioredoxin + UDP (R02018, EC 1.17.4.1). Catalysed by ribonucleoside-diphosphate reductase alpha chain: EEW87_009235.
Step 2: dUDP <=> dUTP. ATP + dUDP <=> ADP + dUTP (R02331, EC 2.7.4.6). Catalysed by nucleoside-diphosphate kinase: EEW87_005215.
Step 3: dUTP => dUMP. dUTP + H2O <=> dUMP + Diphosphate (R02100, EC 3.6.1.23). Catalysed by dUTP diphosphatase: EEW87_008335.
Step 4: dUMP => dTMP. dUMP + 5,10-Methylenetetrahydrofolate <=> Dihydrofolate + dTMP (R02101, EC 2.1.1.45). Catalysed by thymidylate synthase: EEW87_005345.
Step 5: dTMP => dTDP. ATP + dTMP <=> ADP + dTDP (R02094, EC 2.7.4.9). Catalysed by dTMP kinase: tmk (EEW87_002505).
Step 6: dTDP <=> dTTP. ATP + dTDP <=> ADP + dTTP (R02093, EC 2.7.4.6). Catalysed by nucleoside-diphosphate kinase: EEW87_005215.

[Deoxyribonucleotide biosynthesis, ADP/GDP/CDP/UDP => dATP/dGTP/dCTP/dUTP (module M00053, partly present)]
Step 1: ADP => dADP. dADP + Thioredoxin disulfide + H2O <=> Thioredoxin + ADP (R02017, EC 1.17.4.1). Catalysed by ribonucleoside-diphosphate reductase alpha chain: EEW87_009235.
Step 2: dADP => dATP. ATP + dADP <=> ADP + dATP (R01137, EC 2.7.4.6). Catalysed by nucleoside-diphosphate kinase: EEW87_005215.
Step 3: New starting compound: GDP => dGDP. dGDP + Thioredoxin disulfide + H2O <=> GDP + Thioredoxin (R02019, EC 1.17.4.1). Catalysed by ribonucleoside-diphosphate reductase alpha chain: EEW87_009235.
Step 4: dGDP => dGTP. ATP + dGDP <=> ADP + dGTP (R01857, EC 2.7.4.6). Catalysed by nucleoside-diphosphate kinase: EEW87_005215.
Step 5: New starting compound: CDP => dCDP. dCDP + Thioredoxin disulfide + H2O <=> Thioredoxin + CDP (R02024, EC 1.17.4.1). Catalysed by ribonucleoside-diphosphate reductase alpha chain: EEW87_009235.
Step 6: dCDP <=> dCTP. ATP + dCDP <=> ADP + dCTP (R02326, EC 2.7.4.6). Catalysed by nucleoside-diphosphate kinase: EEW87_005215.
Step 7: New starting compound: UDP => dUDP. Reaction R02018 (EEW87_009235), as in step 1 of module M00938.
Step 8: dUDP <=> dUTP. Reaction R02331 (EEW87_005215), as in step 2 of module M00938.

[Further reactions]
Uracil => UMP. UMP + Diphosphate <=> Uracil + 5-Phospho-alpha-D-ribose 1-diphosphate (R00966, EC 2.4.2.9). Catalysed by uracil phosphoribosyltransferase: EEW87_001880; pyrimidine operon attenuation protein / uracil phosphoribosyltransferase: pyrR (EEW87_006520).
UMP => Uridine. UMP + H2O <=> Uridine + Orthophosphate (R00963, EC 3.1.3.5). Catalysed by 5'-nucleotidase: EEW87_008990; 5'-nucleotidase: EEW87_014700.
Uracil <=> Pseudouridine 5'-phosphate. Uracil + D-Ribose 5-phosphate <=> Pseudouridine 5'-phosphate + H2O (R01055, EC 4.2.1.70). Catalysed by pseudouridylate synthase: EEW87_000085.
dUMP => dUDP. ATP + dUMP <=> ADP + dUDP (R02098, EC 2.7.4.9). Catalysed by dTMP kinase: tmk.
dUMP => Deoxyuridine. dUMP + H2O <=> Deoxyuridine + Orthophosphate (R02102, EC 3.1.3.5). Catalysed by 5'-nucleotidase: EEW87_008990; 5'-nucleotidase: EEW87_014700.
Deoxyuridine => dUMP. ATP + Deoxyuridine <=> ADP + dUMP (R02099, EC 2.7.1.21). Catalysed by thymidine kinase: EEW87_008365.
Deoxyuridine <=> Uracil. Deoxyuridine + Orthophosphate <=> Uracil + 2-Deoxy-D-ribose 1-phosphate (R02484, EC 2.4.2.4). Catalysed by thymidine phosphorylase: EEW87_003640.
dTMP => Thymidine. dTMP + H2O <=> Thymidine + Orthophosphate (R01569, EC 3.1.3.5). Catalysed by 5'-nucleotidase: EEW87_008990; 5'-nucleotidase: EEW87_014700.
Thymidine => dTMP. ATP + Thymidine <=> ADP + dTMP (R01567, EC 2.7.1.21). Catalysed by thymidine kinase: EEW87_008365.
Thymidine <=> Thymine + 2-Deoxy-D-ribose 1-phosphate. Thymidine + Orthophosphate <=> Thymine + 2-Deoxy-D-ribose 1-phosphate (R01570, EC 2.4.2.4). Catalysed by thymidine phosphorylase: EEW87_003640.
dTTP => dTMP. dTTP + H2O <=> dTMP + Diphosphate (R11323, EC 3.6.1.-). Catalysed by nucleoside triphosphate pyrophosphatase: EEW87_003780.
UTP => UMP. UTP + H2O <=> UMP + Diphosphate (R00662, EC 3.6.1.-). Catalysed by nucleoside triphosphate pyrophosphatase: EEW87_003780.
CTP => CMP. CTP + H2O <=> CMP + Diphosphate (R00515, EC 3.6.1.-). Catalysed by nucleoside triphosphate pyrophosphatase: EEW87_003780.
CMP => Cytidine. CMP + H2O <=> Cytidine + Orthophosphate (R00511, EC 3.1.3.5). Catalysed by 5'-nucleotidase: EEW87_008990; 5'-nucleotidase: EEW87_014700.
CMP <=> CDP. ATP + CMP <=> ADP + CDP (R00512, EC 2.7.4.25). Catalysed by CMP/dCMP kinase: cmk (EEW87_007755).
dCTP => dCMP. dCTP + H2O <=> dCMP + Diphosphate (R01668, EC 3.6.1.12). Catalysed by dCTP diphosphatase: EEW87_008910.
dCMP => dUMP. dCMP + H2O <=> dUMP + Ammonia (R01663, EC 3.5.4.12). Catalysed by dCMP deaminase: EEW87_011505.
dCMP => Deoxycytidine. dCMP + H2O <=> Deoxycytidine + Orthophosphate (R01664, EC 3.1.3.5). Catalysed by 5'-nucleotidase: EEW87_008990; 5'-nucleotidase: EEW87_014700.
dCMP <=> dCDP. ATP + dCMP <=> ADP + dCDP (R01665, EC 2.7.4.25). Catalysed by CMP/dCMP kinase: cmk.
2'-Deoxy-5-hydroxymethylcytidine-5'-diphosphate => 2'-Deoxy-5-hydroxymethylcytidine-5'-triphosphate. 2'-Deoxy-5-hydroxymethylcytidine-5'-diphosphate + ATP <=> 2'-Deoxy-5-hydroxymethylcytidine-5'-triphosphate + ADP (R00139, EC 2.7.4.6). Catalysed by nucleoside-diphosphate kinase: EEW87_005215.
Deoxycytidine => Deoxyuridine. Deoxycytidine + H2O <=> Deoxyuridine + Ammonia (R02485, EC 3.5.4.5). Catalysed by cytidine deaminase: EEW87_003635.
dCTP => dUTP. dCTP + H2O <=> dUTP + Ammonia (R02325, EC 3.5.4.13). Catalysed by dCTP deaminase: EEW87_001530.
Cytidine => Uridine. Cytidine + H2O <=> Uridine + Ammonia (R01878, EC 3.5.4.5). Catalysed by cytidine deaminase: EEW87_003635.

[Modules complete in this genome]
Pyrimidine ribonucleotide biosynthesis, UMP => UDP/UTP,CDP/CTP (M00052)
